UMP biosynthesis via de novo pathway in Fructilactobacillus fructivorans

Class: Pyrimidine metabolism. Proteins placed by automatic annotation (unreviewed entries).

Sub-pathway: (S)-dihydroorotate from bicarbonate
Step 1 of 3: carbamoyl-phosphate synthase (glutamine-hydrolyzing) (EC 6.3.5.5); glutaminase (EC 3.5.1.2). Genes: carA (LfDm3_0741, A0A0C1M6D2)
  hydrogencarbonate + L-glutamine + 2 ATP + H2O = carbamoyl phosphate + L-glutamate + 2 ADP + phosphate + 2 H(+) [RHEA:18633]
  L-glutamine + H2O = L-glutamate + NH4(+) [RHEA:15889]
Step 2 of 3: aspartate carbamoyltransferase (EC 2.1.3.2). Genes: pyrB (LfDm3_0303, A0A0C1M7F9)
  carbamoyl phosphate + L-aspartate = N-carbamoyl-L-aspartate + phosphate + H(+) [RHEA:20013]
Step 3 of 3: dihydroorotase (EC 3.5.2.3). Genes: pyrC (LfDm3_0304, A0A0C1LZS3)
  (S)-dihydroorotate + H2O = N-carbamoyl-L-aspartate + H(+) [RHEA:24296]

Sub-pathway: UMP from orotate
Step 1 of 2: orotate phosphoribosyltransferase (EC 2.4.2.10). Genes: pyrE (LfDm3_0147, A0A0C1Q334)
  orotidine 5'-phosphate + diphosphate = orotate + 5-phospho-alpha-D-ribose 1-diphosphate [RHEA:10380]
Step 2 of 2: orotidine-5'-phosphate decarboxylase (EC 4.1.1.23). Genes: pyrF (LfDm3_0148, A0A0C1M772)
  orotidine 5'-phosphate + H(+) = UMP + CO2 [RHEA:11596]

Not placed at a step:
Member: dihydroorotate oxidase (fumarate) (EC 1.3.98.1). Genes: pyrD (LfDm3_0302, A0A0C1Q3C2)
  (S)-dihydroorotate + fumarate = orotate + succinate [RHEA:30059]
  (S)-dihydroorotate + A = orotate + AH2 [RHEA:18073]
